Organism: Pontibacter chinhatensis. Proteins placed by automatic annotation (unreviewed entries).

Sub-pathway: UDP from UMP (UMPK route)
Step 1 of 1: UMP kinase (EC 2.7.4.22). Genes: pyrH (SAMN05421739_104327, A0A1I2VR40)
  UMP + ATP = UDP + ADP [RHEA:24400]

Sub-pathway: CTP from UDP
Step 2 of 2: CTP synthase (glutamine hydrolyzing) (EC 6.3.4.2). Genes: pyrG (SAMN05421739_101381, A0A1I2MMA5)
  UTP + L-glutamine + ATP + H2O = CTP + L-glutamate + ADP + phosphate + 2 H(+) [RHEA:26426]
  L-glutamine + H2O = L-glutamate + NH4(+) [RHEA:15889]
  UTP + NH4(+) + ATP = CTP + ADP + phosphate + 2 H(+) [RHEA:16597]

Pathway: CTP biosynthesis via de novo pathway (pyrimidine metabolism) in Pontibacter chinhatensis.
